Organism: Roseofilum reptotaenium AO1-A. Proteins placed by automatic annotation (unreviewed entries).

Sub-pathway: S-methyl-5-thio-alpha-D-ribose 1-phosphate from S-methyl-5'-thioadenosine (phosphorylase route)
Step 1 of 1: S-methyl-5'-thioadenosine phosphorylase (EC 2.4.2.28). Genes: mtnP (BI308_07610, A0A1L9QU80)
  S-methyl-5'-thioadenosine + phosphate = 5-(methylsulfanyl)-alpha-D-ribose 1-phosphate + adenine [RHEA:11852]

Sub-pathway: L-methionine from S-methyl-5-thio-alpha-D-ribose 1-phosphate
Step 1 of 6: S-methyl-5-thioribose-1-phosphate isomerase (EC 5.3.1.23). Genes: mtnA (BI308_01445, A0A1L9QWW2)
  5-(methylsulfanyl)-alpha-D-ribose 1-phosphate = 5-(methylsulfanyl)-D-ribulose 1-phosphate [RHEA:19989]
Step 2 of 6: methylthioribulose 1-phosphate dehydratase (EC 4.2.1.109). Genes: mtnB (BI308_19185, A0A1L9QML7)
  5-(methylsulfanyl)-D-ribulose 1-phosphate = 5-methylsulfanyl-2,3-dioxopentyl phosphate + H2O [RHEA:15549]
Step 3 of 6: acireductone synthase (EC 3.1.3.77). Genes: mtnC (BI308_19180, A0A1L9QMP5)
  5-methylsulfanyl-2,3-dioxopentyl phosphate + H2O = 1,2-dihydroxy-5-(methylsulfanyl)pent-1-en-3-one + phosphate [RHEA:21700]

Pathway: L-methionine biosynthesis via salvage pathway (amino-acid biosynthesis) in Roseofilum reptotaenium AO1-A.
